Organism: Mycolicibacterium tusciae. Proteins placed by automatic annotation (unreviewed entries).

Sub-pathway: FAD from FMN
Step 1 of 1: FAD synthase (EC 2.7.7.2); riboflavin kinase (EC 2.7.1.26). Genes: BST47_20910 (A0A1X0JKR0)
  FMN + ATP + H(+) = FAD + diphosphate [RHEA:17237]
  riboflavin + ATP = FMN + ADP + H(+) [RHEA:14357]

Pathway: FAD biosynthesis (cofactor biosynthesis) in Mycolicibacterium tusciae.
